Organism: Pseudidiomarina woesei. Proteins placed by automatic annotation (unreviewed entries).

Member: tRNA (guanine(46)-N(7))-methyltransferase (EC 2.1.1.33). Genes: trmB (Ga0061064_0860, A0A0K6GZX8)
  guanosine(46) in tRNA + S-adenosyl-L-methionine = N(7)-methylguanosine(46) in tRNA + S-adenosyl-L-homocysteine [RHEA:42708]

Pathway: N(7)-methylguanine-tRNA biosynthesis (trna modification) in Pseudidiomarina woesei.
